Exchange and demand reactions in Maritalea myrionectae DSM 19524
Subsystem of EMBL GEMs Maritalea myrionectae DSM 19524, a genome-scale metabolic model of Maritalea myrionectae DSM 19524. It holds 163 reactions.

Boundary reactions, extracellular space, both ways: D-Glucose; H2O; 2',3'-Cyclic AMP; 2',3'-Cyclic CMP; 2',3'-Cyclic GMP; 2',3'-Cyclic UMP; Meso-2,6-Diaminoheptanedioate; H+; 2-Phosphoglycolate; L-Leucine; 3'-AMP; 3'-cmp; 3'-GMP; 3 Hydroxyphenylacetic acid; 3-Oxoadipate; 3'-UMP; 4-Aminobenzoate; 4-Hydroxybenzoate; 4-Hydroxy-L-threonine; Chloride; L-alanine-D-glutamate-meso-2,6-diaminoheptanedioate-D-alanine; 5-Methylthio-D-ribose; Dextrin; L-Arabinose; 4-Aminobutanoate; Acetoacetate; Acetaldehyde; Acetate; Choline; Phosphate; O-Acetyl-L-serine; R Acetoin; Adenosine; Ammonium; L-Cysteine; D-Alanine; L-Glutamine; Glycine; L-Threonine; L-Arginine; Cys-Gly; Maltose; N-Acetyl-D-glucosamine(anhydrous)N-Acetylmuramic acid; D Arabinose; Fe3+; L-Lysine; Ornithine; L-Aspartate; Arsenite; Arsenate; Potassium; L-Proline; Cellobiose; Methanol; Butyrate (n-C4:0); Benzoate; Calcium; Choline sulfate; Citrate; Magnesium; Mn2+; Co2+; Zinc; Succinate; Formate; Oxalate; CO2; Cu2+; Cu+; O2; L-Glutamate; Cytidine; Diacetyl; Deoxyribose; 1-deoxy-D-xylulose; D-Galacturonate; Ethanolamine; Ethanol; H2; Fe2+; Enterochelin; Fe-enterobactin; Folate; D-Fructose; Sn-Glycero-3-phosphocholine; Sn-Glycero-3-phosphoethanolamine; Glycerophosphoglycerol; Sn-Glycero-3-phospho-1-inositol; Glycerophosphoserine; Beta D-Galactose; D-Galactonate; D-Galactarate; Reduced glutathione; D-Gluconate; D-Glucarate; D-Glucuronate; Glycerol 3-phosphate; Glycine betaine; Glycerol 2-phosphate; Glycolate; Glycerol; Guanosine; Guanine; Hydrogen sulfide; 3-hydroxycinnamic acid; L-Histidine; 4-Hydroxyphenylacetate; Hypoxanthine; Hexanoate (n-C6:0); Taurine; Isobutyrate; L-Isoleucine; Myo-Inositol; Alpha L Arabinan; Lactose; Maltoheptaose; Two linked disacharide pentapeptide murein units (uncrosslinked, middle of chain); Two disacharide linked murein units, pentapeptide crosslinked tetrapeptide (A2pm->D-ala) (middle of chain); Three disacharide linked murein units (pentapeptide crosslinked tetrapeptide (A2pm->D-ala) tetrapeptide corsslinked tetrapeptide (A2pm->D-ala)) (middle of chain); Two disacharide linked murein units, tetrapeptide corsslinked tetrapeptide (A2pm->D-ala) (middle of chain); Three disacharide linked murein units (tetrapeptide crosslinked tetrapeptide (A2pm->D-ala) & tetrapeptide corsslinked tetrapeptide (A2pm->D-ala)) (middle of chain); Two linked disacharide pentapeptide and tetrapeptide murein units (uncrosslinked, middle of chain); Two linked disacharide tetrapeptide murein units (uncrosslinked, middle of chain); Two linked disacharide tetrapeptide and tripeptide murein units (uncrosslinked, middle of chain); Two linked disacharide pentapeptide and tripeptide murein units (uncrosslinked, middle of chain); L-Methionine; Molybdate; NMN; Nitrite; N Ribosylnicotinamide C11H15N2O5; Nitrate; Uridine; Oxaloacetate; Undecaprenyl diphosphate galactose-rhamnose-mannose-abequose-acetyl; Phenylacetic acid; Propionate (n-C3:0); Phenylpropanoate; L-Prolinylglycine; Putrescine; Pyruvate; Sulfate; L-Valine; Ribitol; Spermidine; Urea; D-Ribose; Salmochelin-S4-Fe-III; Salmochelin-S4; Sulfur; Sucrose.
Boundary reactions, extracellular space, both ways: D-tartrate; Tetrathionate; Toluene; Trehalose; Thiosulfate; D-Xylose.
Boundary reactions, cytosol, leaves the system: 2-Octaprenyl-6-hydroxyphenol; 4-Hydroxy-benzyl alcohol; 5'-deoxyribose; Bis-molybdopterin guanine dinucleotide; Heme O; Lipoate (protein bound); Siroheme.